Organism: Bacteroides caecimuris. Proteins placed by automatic annotation (unreviewed entries).

Sub-pathway: L-asparagine from L-aspartate (ammonia route)
Step 1 of 1: aspartate--ammonia ligase (EC 6.3.1.1). Genes: asnA (A4V03_13780, A0A1C7H1T4)
  L-aspartate + NH4(+) + ATP = L-asparagine + AMP + diphosphate + H(+) [RHEA:11372]

Pathway: L-asparagine biosynthesis (amino-acid biosynthesis) in Bacteroides caecimuris.
